Pathway: Purine metabolism - Methylocaldum marinum
KEGG pathway mmai00230
Organism: Methylocaldum marinum (Prokaryotes > Bacteria > other Gammaproteobacteria > Methylocaldum)
Genes are placed on KEGG's reference pathway by orthology. The organism may not use every step.
Class: Metabolism > Nucleotide metabolism

De novo purine biosynthesis, PRPP + glutamine => IMP (module M00048, complete in this genome)
Step 1: 5-Phospho-alpha-D-ribose 1-diphosphate + L-Glutamine => 5-Phosphoribosylamine. 5-Phosphoribosylamine + Diphosphate + L-Glutamate <=> L-Glutamine + 5-Phospho-alpha-D-ribose 1-diphosphate + H2O (R01072, EC 2.4.2.14). Catalysed by amidophosphoribosyltransferase: sS8_1031.
Step 2: 5-Phosphoribosylamine => 5'-Phosphoribosylglycinamide. ATP + 5-Phosphoribosylamine + Glycine <=> ADP + Orthophosphate + 5'-Phosphoribosylglycinamide (R04144, EC 6.3.4.13). Catalysed by phosphoribosylamine---glycine ligase: sS8_4187.
Step 3: 5'-Phosphoribosylglycinamide => 5'-Phosphoribosyl-N-formylglycinamide. Formate + ATP + 5'-Phosphoribosylglycinamide <=> ADP + Orthophosphate + 5'-Phosphoribosyl-N-formylglycinamide (R06974, EC 6.3.1.21). Catalysed by phosphoribosylglycinamide formyltransferase 2: sS8_4712.
Step 4: 5'-Phosphoribosyl-N-formylglycinamide => 2-(Formamido)-N1-(5'-phosphoribosyl)acetamidine. ATP + 5'-Phosphoribosyl-N-formylglycinamide + L-Glutamine + H2O <=> ADP + Orthophosphate + 2-(Formamido)-N1-(5'-phosphoribosyl)acetamidine + L-Glutamate (R04463, EC 6.3.5.3). Catalysed by phosphoribosylformylglycinamidine synthase: sS8_1590.
Step 5: 2-(Formamido)-N1-(5'-phosphoribosyl)acetamidine => Aminoimidazole ribotide. ATP + 2-(Formamido)-N1-(5'-phosphoribosyl)acetamidine <=> ADP + Orthophosphate + Aminoimidazole ribotide (R04208, EC 6.3.3.1). Catalysed by phosphoribosylformylglycinamidine cyclo-ligase: sS8_2161.
Step 6: Aminoimidazole ribotide => 5-Carboxyamino-1-(5-phospho-D-ribosyl)imidazole. ATP + Aminoimidazole ribotide + HCO3- <=> ADP + Orthophosphate + 5-Carboxyamino-1-(5-phospho-D-ribosyl)imidazole (R07404, EC 6.3.4.18). Catalysed by 5-(carboxyamino)imidazole ribonucleotide synthase: sS8_0519.
Step 7: 5-Carboxyamino-1-(5-phospho-D-ribosyl)imidazole <=> 1-(5-Phospho-D-ribosyl)-5-amino-4-imidazolecarboxylate (R07405, EC 5.4.99.18). Catalysed by 5-(carboxyamino)imidazole ribonucleotide mutase: sS8_0520.
Step 8: 1-(5-Phospho-D-ribosyl)-5-amino-4-imidazolecarboxylate <=> 1-(5'-Phosphoribosyl)-5-amino-4-(N-succinocarboxamide)-imidazole. ATP + 1-(5-Phospho-D-ribosyl)-5-amino-4-imidazolecarboxylate + L-Aspartate <=> ADP + Orthophosphate + 1-(5'-Phosphoribosyl)-5-amino-4-(N-succinocarboxamide)-imidazole (R04591, EC 6.3.2.6). Catalysed by phosphoribosylaminoimidazole-succinocarboxamide synthase: sS8_3769.
Step 9: 1-(5'-Phosphoribosyl)-5-amino-4-(N-succinocarboxamide)-imidazole <=> 1-(5'-Phosphoribosyl)-5-amino-4-imidazolecarboxamide. 1-(5'-Phosphoribosyl)-5-amino-4-(N-succinocarboxamide)-imidazole <=> Fumarate + 1-(5'-Phosphoribosyl)-5-amino-4-imidazolecarboxamide (R04559, EC 4.3.2.2). Catalysed by adenylosuccinate lyase: sS8_5346.
Step 10: 1-(5'-Phosphoribosyl)-5-amino-4-imidazolecarboxamide => 1-(5'-Phosphoribosyl)-5-formamido-4-imidazolecarboxamide. 10-Formyltetrahydrofolate + 1-(5'-Phosphoribosyl)-5-amino-4-imidazolecarboxamide <=> Tetrahydrofolate + 1-(5'-Phosphoribosyl)-5-formamido-4-imidazolecarboxamide (R04560, EC 2.1.2.3). Catalysed by phosphoribosylaminoimidazolecarboxamide formyltransferase / IMP cyclohydrolase: sS8_4393.
Step 11: 1-(5'-Phosphoribosyl)-5-formamido-4-imidazolecarboxamide <=> IMP. IMP + H2O <=> 1-(5'-Phosphoribosyl)-5-formamido-4-imidazolecarboxamide (R01127, EC 3.5.4.10). Catalysed by phosphoribosylaminoimidazolecarboxamide formyltransferase / IMP cyclohydrolase: sS8_4393.

Guanine ribonucleotide biosynthesis, IMP => GDP,GTP (module M00050, complete in this genome)
Step 1: IMP => Xanthosine 5'-phosphate. IMP + NAD+ + H2O <=> Xanthosine 5'-phosphate + NADH + H+ (R01130, EC 1.1.1.205). Catalysed by IMP dehydrogenase: sS8_2532.
Step 2: Xanthosine 5'-phosphate => GMP. ATP + Xanthosine 5'-phosphate + Ammonia <=> AMP + Diphosphate + GMP (R01230, EC 6.3.5.2). Catalysed by GMP synthase (glutamine-hydrolysing): sS8_2533. Alternatively: ATP + Xanthosine 5'-phosphate + L-Glutamine + H2O <=> AMP + Diphosphate + GMP + L-Glutamate (R01231, EC 6.3.5.2). Catalysed by GMP synthase (glutamine-hydrolysing): sS8_2533.
Step 3: GMP <=> GDP. ATP + GMP <=> ADP + GDP (R00332, EC 2.7.4.8). Catalysed by guanylate kinase: sS8_3233.
Step 4: GDP <=> GTP. ATP + GDP <=> ADP + GTP (R00330, EC 2.7.4.6). Catalysed by nucleoside-diphosphate kinase: sS8_3214.

Adenine ribonucleotide biosynthesis, IMP => ADP,ATP (module M00049, complete in this genome)
Step 1: IMP => N6-(1,2-Dicarboxyethyl)-AMP. GTP + IMP + L-Aspartate <=> GDP + Orthophosphate + N6-(1,2-Dicarboxyethyl)-AMP (R01135, EC 6.3.4.4). Catalysed by adenylosuccinate synthase: sS8_2048.
Step 2: N6-(1,2-Dicarboxyethyl)-AMP => AMP. N6-(1,2-Dicarboxyethyl)-AMP <=> Fumarate + AMP (R01083, EC 4.3.2.2). Catalysed by adenylosuccinate lyase: sS8_5346.
Step 3: AMP <=> ADP. ATP + AMP <=> 2 ADP (R00127, EC 2.7.4.3). Catalysed by adenylate kinase: sS8_5615.
Step 4: ADP <=> ATP. ATP + NDP <=> ADP + Nucleoside triphosphate (R00331, EC 2.7.4.6). Catalysed by nucleoside-diphosphate kinase: sS8_3214.

Deoxyribonucleotide biosynthesis, ADP/GDP/CDP/UDP => dATP/dGTP/dCTP/dUTP (module M00053, complete in this genome)
Step 1: ADP => dADP. dADP + Thioredoxin disulfide + H2O <=> Thioredoxin + ADP (R02017, EC 1.17.4.1). Catalysed by ribonucleoside-diphosphate reductase alpha chain: sS8_1670, sS8_4336; ribonucleoside-diphosphate reductase beta chain: sS8_1660.
Step 2: dADP <=> dATP. ATP + dADP <=> ADP + dATP (R01137, EC 2.7.4.6). Catalysed by nucleoside-diphosphate kinase: sS8_3214.
Step 3: New starting compound: GDP => dGDP. dGDP + Thioredoxin disulfide + H2O <=> GDP + Thioredoxin (R02019, EC 1.17.4.1). Catalysed by ribonucleoside-diphosphate reductase alpha chain: sS8_1670, sS8_4336; ribonucleoside-diphosphate reductase beta chain: sS8_1660.
Step 4: dGDP <=> dGTP. ATP + dGDP <=> ADP + dGTP (R01857, EC 2.7.4.6). Catalysed by nucleoside-diphosphate kinase: sS8_3214.
Step 5: New starting compound: CDP => dCDP. dCDP + Thioredoxin disulfide + H2O <=> Thioredoxin + CDP (R02024, EC 1.17.4.1). Catalysed by ribonucleoside-diphosphate reductase alpha chain: sS8_1670, sS8_4336; ribonucleoside-diphosphate reductase beta chain: sS8_1660.
Step 6: dCDP => dCTP. ATP + dCDP <=> ADP + dCTP (R02326, EC 2.7.4.6). Catalysed by nucleoside-diphosphate kinase: sS8_3214.
Step 7: New starting compound: UDP => dUDP. dUDP + Thioredoxin disulfide + H2O <=> Thioredoxin + UDP (R02018, EC 1.17.4.1). Catalysed by ribonucleoside-diphosphate reductase alpha chain: sS8_1670, sS8_4336; ribonucleoside-diphosphate reductase beta chain: sS8_1660.
Step 8: dUDP => dUTP. ATP + dUDP <=> ADP + dUTP (R02331, EC 2.7.4.6). Catalysed by nucleoside-diphosphate kinase: sS8_3214.

Adenine ribonucleotide degradation, AMP => Urate (module M00958, partly present)
Step 1: AMP => IMP. Reaction R00181. No gene is listed for this step.
Step 2: IMP => Inosine. IMP + H2O <=> Inosine + Orthophosphate (R01126, EC 3.1.3.5, 3.1.3.-). Catalysed by 5'/3'-nucleotidase: sS8_1824, sS8_4921; GMP/IMP 5'-nucleotidase: sS8_0657.
Step 3: From the substrate of step 1: AMP => Adenosine. AMP + H2O <=> Adenosine + Orthophosphate (R00183, EC 3.1.3.5). Catalysed by 5'/3'-nucleotidase: sS8_1824, sS8_4921.
Step 4: Adenosine => Inosine. Adenosine + H2O <=> Inosine + Ammonia (R01560, EC 3.5.4.4). Catalysed by adenosine deaminase: sS8_5532; purine-nucleoside/S-methyl-5'-thioadenosine phosphorylase / adenosine deaminase: sS8_3276.
Step 5: Inosine <=> Hypoxanthine. Inosine + Orthophosphate <=> Hypoxanthine + alpha-D-Ribose 1-phosphate (R01863, EC 2.4.2.1). Catalysed by purine-nucleoside/S-methyl-5'-thioadenosine phosphorylase / adenosine deaminase: sS8_3276; purine/pyrimidine-nucleoside phosphorylase: sS8_2632.
Step 6: Hypoxanthine => Xanthine. Reaction R01768 or R01769. No gene is listed for this step.
Step 7: Xanthine => Urate. Reaction R02103 or R02107. No gene is listed for this step.

Guanine ribonucleotide degradation, GMP => Urate (module M00959, partly present)
Step 1: GMP => Guanosine. GMP + H2O <=> Guanosine + Orthophosphate (R01227, EC 3.1.3.5, 3.1.3.-). Catalysed by 5'/3'-nucleotidase: sS8_1824, sS8_4921; GMP/IMP 5'-nucleotidase: sS8_0657.
Step 2: Guanosine <=> Guanine. Guanosine + Orthophosphate <=> Guanine + alpha-D-Ribose 1-phosphate (R02147, EC 2.4.2.1). Catalysed by purine-nucleoside/S-methyl-5'-thioadenosine phosphorylase / adenosine deaminase: sS8_3276; purine/pyrimidine-nucleoside phosphorylase: sS8_2632.
Step 3: Guanine => Xanthine. Guanine + H2O <=> Xanthine + Ammonia (R01676, EC 3.5.4.3). Catalysed by guanine deaminase: sS8_3984.
Step 4: Xanthine => Urate. Reaction R02103 or R02107. No gene is listed for this step.

Further reactions
1-(5'-Phosphoribosyl)-5-amino-4-imidazolecarboxamide <=> 5-Amino-4-imidazolecarboxyamide. 1-(5'-Phosphoribosyl)-5-amino-4-imidazolecarboxamide + Diphosphate <=> 5-Amino-4-imidazolecarboxyamide + 5-Phospho-alpha-D-ribose 1-diphosphate (R04378, EC 2.4.2.7). Catalysed by adenine phosphoribosyltransferase: sS8_1568.
AMP => Adenine. AMP + H2O <=> Adenine + D-Ribose 5-phosphate (R00182, EC 3.2.2.4). Catalysed by pyrimidine/purine-5'-nucleotide nucleosidase: sS8_4413.
Hypoxanthine => IMP. IMP + Diphosphate <=> Hypoxanthine + 5-Phospho-alpha-D-ribose 1-diphosphate (R01132, EC 2.4.2.8). Catalysed by hypoxanthine phosphoribosyltransferase: sS8_5294.
dAMP <=> dADP. ATP + dAMP <=> ADP + dADP (R01547, EC 2.7.4.3). Catalysed by adenylate kinase: sS8_5615.
dAMP <=> Deoxyadenosine. dAMP + H2O <=> Deoxyadenosine + Orthophosphate (R02088, EC 3.1.3.5, 3.1.3.89). Catalysed by 5'/3'-nucleotidase: sS8_1824, sS8_4921; 5'-nucleotidase: sS8_0075.
Deoxyadenosine => Deoxyinosine. Deoxyadenosine + H2O <=> Deoxyinosine + Ammonia (R02556, EC 3.5.4.4). Catalysed by adenosine deaminase: sS8_5532.
AMP <=> Adenine. AMP + Diphosphate <=> Adenine + 5-Phospho-alpha-D-ribose 1-diphosphate (R00190, EC 2.4.2.7). Catalysed by adenine phosphoribosyltransferase: sS8_1568.
Adenosine <=> AMP. ATP + Adenosine <=> ADP + AMP (R00185, EC 2.7.1.20). Catalysed by adenosine kinase: sS8_3541.
Adenosine <=> Adenine. Adenosine + Orthophosphate <=> Adenine + alpha-D-Ribose 1-phosphate (R01561, EC 2.4.2.1). Catalysed by purine-nucleoside/S-methyl-5'-thioadenosine phosphorylase / adenosine deaminase: sS8_3276; purine/pyrimidine-nucleoside phosphorylase: sS8_2632.
Xanthine => Xanthosine 5'-phosphate. Xanthosine 5'-phosphate + Diphosphate <=> Xanthine + 5-Phospho-alpha-D-ribose 1-diphosphate (R02142, EC 2.4.2.8). Catalysed by hypoxanthine phosphoribosyltransferase: sS8_5294.
Xanthosine 5'-phosphate => Xanthosine. Xanthosine 5'-phosphate + H2O <=> Xanthosine + Orthophosphate (R02719, EC 3.1.3.5). Catalysed by 5'/3'-nucleotidase: sS8_1824, sS8_4921.
Xanthosine <=> Xanthine. Xanthosine + Orthophosphate <=> Xanthine + alpha-D-Ribose 1-phosphate (R02297, EC 2.4.2.1). Catalysed by purine/pyrimidine-nucleoside phosphorylase: sS8_2632.
Urea => HCO3- + Ammonia. Urea + 2 H2O <=> HCO3- + 2 Ammonia (R13420, EC 3.5.1.5). Catalysed by urease subunit alpha: sS8_2806; urease subunit beta: sS8_2807; urease subunit gamma: sS8_2808.
P1,P4-Bis(5'-adenosyl)tetraphosphate => ADP. P1,P4-Bis(5'-adenosyl)tetraphosphate + H2O <=> 2 ADP (R00125, EC 3.6.1.41). Catalysed by bis(5'-nucleosyl)-tetraphosphatase (symmetrical): sS8_0945.
P1,P4-Bis(5'-adenosyl)tetraphosphate => ATP. P1,P4-Bis(5'-adenosyl)tetraphosphate + H2O <=> ATP + AMP (R00184, EC 3.6.1.17). Catalysed by bis(5'-nucleosidyl)-tetraphosphatase: sS8_1576.
ATP => AMP. ATP + H2O <=> AMP + Diphosphate (R00087, EC 3.6.1.9). Catalysed by nucleoside triphosphate diphosphatase: sS8_3540.
ATP => 3',5'-Cyclic AMP. ATP <=> 3',5'-Cyclic AMP + Diphosphate (R00089, EC 4.6.1.1). Catalysed by adenylate cyclase: sS8_3461; adenylate cyclase, class 1: sS8_5235.
3',5'-Cyclic AMP => AMP. 3',5'-Cyclic AMP + H2O <=> AMP (R00191, EC 3.1.4.53). Catalysed by 3',5'-cyclic-AMP phosphodiesterase: sS8_1569.
Guanine => GMP. GMP + Diphosphate <=> Guanine + 5-Phospho-alpha-D-ribose 1-diphosphate (R01229, EC 2.4.2.8). Catalysed by hypoxanthine phosphoribosyltransferase: sS8_5294.
dGTP => dGMP. dGTP + H2O <=> dGMP + Diphosphate (R01855, EC 3.6.1.-). Catalysed by XTP/dITP diphosphohydrolase: sS8_3274.
dGMP <=> Deoxyguanosine. dGMP + H2O <=> Deoxyguanosine + Orthophosphate (R01968, EC 3.1.3.5, 3.1.3.89). Catalysed by 5'/3'-nucleotidase: sS8_1824, sS8_4921; 5'-nucleotidase: sS8_0075.
dGMP <=> dGDP. ATP + dGMP <=> ADP + dGDP (R02090, EC 2.7.4.8). Catalysed by guanylate kinase: sS8_3233.
N6-Succino-2-amino-2'-deoxyadenylate => dZMP. N6-Succino-2-amino-2'-deoxyadenylate <=> dZMP + Fumarate (R12851, EC 4.3.2.2). Catalysed by adenylosuccinate lyase: sS8_5346.
dZMP => dZDP. dZMP + ATP <=> dZDP + ADP (R12852, EC 2.7.4.8). Catalysed by guanylate kinase: sS8_3233.
dZDP => dZTP. dZDP + ATP <=> dZTP + ADP (R12853, EC 2.7.4.6). Catalysed by nucleoside-diphosphate kinase: sS8_3214.
GTP => GMP. GTP + H2O <=> GMP + Diphosphate (R00426, EC 3.6.1.9). Catalysed by nucleoside triphosphate diphosphatase: sS8_3540.
GTP => Guanosine 3'-diphosphate 5'-triphosphate. ATP + GTP <=> AMP + Guanosine 3'-diphosphate 5'-triphosphate (R00429, EC 2.7.6.5). Catalysed by GTP pyrophosphokinase: sS8_2198; GTP diphosphokinase / guanosine-3',5'-bis(diphosphate) 3'-diphosphatase: sS8_4941.
Guanosine 3'-diphosphate 5'-triphosphate <=> Guanosine 3',5'-bis(diphosphate). Guanosine 3'-diphosphate 5'-triphosphate + H2O <=> Guanosine 3',5'-bis(diphosphate) + Orthophosphate (R03409, EC 3.6.1.11, 3.6.1.40). Catalysed by exopolyphosphatase / guanosine-5'-triphosphate,3'-diphosphate pyrophosphatase: sS8_0326.
Guanosine 3',5'-bis(diphosphate) <=> GDP. Guanosine 3',5'-bis(diphosphate) + H2O <=> GDP + Diphosphate (R00336, EC 3.1.7.2). Catalysed by GTP diphosphokinase / guanosine-3',5'-bis(diphosphate) 3'-diphosphatase: sS8_4941.
GTP => 3',5'-Cyclic GMP. GTP <=> 3',5'-Cyclic GMP + Diphosphate (R00434, EC 4.6.1.1). Catalysed by adenylate cyclase: sS8_3461; adenylate cyclase, class 1: sS8_5235.
GTP => P1,P4-Bis(5'-guanosyl) tetraphosphate. P1,P4-Bis(5'-guanosyl) tetraphosphate + H2O <=> GTP + GMP (R01232, EC 3.6.1.17). Catalysed by bis(5'-nucleosidyl)-tetraphosphatase: sS8_1576.
IDP <=> ITP. ATP + IDP <=> ADP + ITP (R00722, EC 2.7.4.6). Catalysed by nucleoside-diphosphate kinase: sS8_3214.
ITP => IMP. ITP + H2O <=> IMP + Diphosphate (R00720, EC 3.6.1.66). Catalysed by XTP/dITP diphosphohydrolase: sS8_3274; nucleoside triphosphate diphosphatase: sS8_3540.
ADP-ribose => D-Ribose 5-phosphate. ADP-ribose + H2O <=> AMP + D-Ribose 5-phosphate (R01054, EC 3.6.1.13, 3.6.1.-). Catalysed by ADP-ribose diphosphatase: sS8_2725.
alpha-D-Ribose 1-phosphate <=> D-Ribose 5-phosphate (R01057, EC 5.4.2.2). Catalysed by phosphoglucomutase: sS8_4003.
P1,P4-Bis(5'-xanthosyl) tetraphosphate => XTP. P1,P4-Bis(5'-xanthosyl) tetraphosphate + H2O <=> XTP + Xanthosine 5'-phosphate (R02805, EC 3.6.1.17). Catalysed by bis(5'-nucleosidyl)-tetraphosphatase: sS8_1576.
XTP => Xanthosine 5'-phosphate. XTP + H2O <=> Xanthosine 5'-phosphate + Diphosphate (R02720, EC 3.6.1.66). Catalysed by XTP/dITP diphosphohydrolase: sS8_3274.
dIDP <=> dITP. ATP + dIDP <=> ADP + dITP (R03530, EC 2.7.4.6). Catalysed by nucleoside-diphosphate kinase: sS8_3214.
dITP => 2'-Deoxyinosine 5'-phosphate. dITP + H2O <=> 2'-Deoxyinosine 5'-phosphate + Diphosphate (R03531, EC 3.6.1.66). Catalysed by XTP/dITP diphosphohydrolase: sS8_3274.
3'-AMP => Adenosine. 3'-AMP + H2O <=> Adenosine + Orthophosphate (R01562, EC 3.1.3.6). Catalysed by 5'/3'-nucleotidase: sS8_1824, sS8_4921.
Guanosine 3'-phosphate => Guanosine. Guanosine 3'-phosphate + H2O <=> Guanosine + Orthophosphate (R02148, EC 3.1.3.6). Catalysed by 5'/3'-nucleotidase: sS8_1824, sS8_4921.
Sulfate => Adenylyl sulfate. ATP + Sulfate <=> Diphosphate + Adenylyl sulfate (R00529, EC 2.7.7.4). Catalysed by sulfate adenylyltransferase subunit 1: sS8_1692; sulfate adenylyltransferase subunit 2: sS8_1693.
Adenylyl sulfate => 3'-Phosphoadenylyl sulfate. ATP + Adenylyl sulfate <=> ADP + 3'-Phosphoadenylyl sulfate (R00509, EC 2.7.1.25). Catalysed by adenylylsulfate kinase: sS8_2741.

Modules complete in this genome
De novo purine biosynthesis, PRPP + glutamine => IMP (M00048)
Adenine ribonucleotide biosynthesis, IMP => ADP,ATP (M00049)
Guanine ribonucleotide biosynthesis, IMP => GDP,GTP (M00050)
Deoxyribonucleotide biosynthesis, ADP/GDP/CDP/UDP => dATP/dGTP/dCTP/dUTP (M00053)
